# Streptomyces griseochromogenes ATCC 14511

Carbohydrate-active enzymes of this genome, by CAZy family (locus or protein name [GenBank protein]).
Taxonomy ID: 68214
Lineage: cellular organisms; Bacteria; Bacillati; Actinomycetota; Actinomycetes; Kitasatosporales; Streptomycetaceae; Streptomyces
Glycoside Hydrolases (GH) in 135 proteins; GlycosylTransferases (GT) in 84 proteins; Polysaccharide Lyases (PL) in 6 proteins; Carbohydrate Esterases (CE) in 10 proteins; Auxiliary Activitys (AA) in 4 proteins; Carbohydrate-Binding Modules (CBM) in 53 proteins

GH1 (3): AVL59_41685 [ANP55247.1]; AVL59_14430 [ANP50659.1]; AVL59_39860 [ANP54931.1]
GH2 (4): AVL59_14645 (fragment) [ANP50698.1]; AVL59_27620 [ANP52808.1]; AVL59_12350 [ANP50305.1]; AVL59_17510 [ANP51177.1]
GH3 (4): AVL59_11435 [ANP50143.1]; AVL59_41430 [ANP55202.1]; AVL59_35405 [ANP54156.1]; AVL59_39095 [ANP57053.1]
GH4 (2): AVL59_40895 [ANP55105.1]; AVL59_14650 [ANP50699.1]
GH5 (3): AVL59_16115 [ANP56544.1]; AVL59_19435 [ANP51490.1]; AVL59_17735 [ANP51215.1]
GH6 (3): AVL59_41890 [ANP55281.1]; AVL59_33710 [ANP53859.1]; AVL59_32560 [ANP56934.1]
GH12+CBM13 (1): AVL59_24080 [ANP52219.1]
GH13 (11): AVL59_12010 [ANP50244.1]; AVL59_14720 [ANP50712.1]; AVL59_27105 [ANP52715.1]; AVL59_27100 [ANP52714.1]; AVL59_08115 [ANP49571.1]; AVL59_00905 [ANP48322.1]; AVL59_38165 [ANP54647.1]; AVL59_08110 [ANP49570.1]; AVL59_38160 [ANP54646.1]; AVL59_23750 [ANP52171.1]; AVL59_36530 [ANP56996.1]
GH13+CBM41+CBM41+CBM48+GH13 (1): AVL59_38155 [ANP54645.1]
GH15 (4): AVL59_19050 [ANP51427.1]; AVL59_35960 [ANP54257.1]; AVL59_35620 [ANP54197.1]; AVL59_18075 [ANP51276.1]
GH16 (1): AVL59_01160 [ANP56224.1]
GH16+CBM13 (1): AVL59_17360 [ANP51151.1]
GH16+CBM6 (1): AVL59_14620 [ANP50694.1]
GH18 (2): AVL59_33595 [ANP53836.1]; AVL59_39680 [ANP54904.1]
GH18+CBM5 (1): AVL59_18245 [ANP51304.1]
GH19 (1): AVL59_27545 [ANP52795.1]
GH20 (3): AVL59_41600 [ANP55233.1]; AVL59_42450 [ANP57131.1]; AVL59_05070 [ANP56309.1]
GH23 (1): AVL59_45645 [ANP55932.1]
GH25 (3): AVL59_07155 [ANP49403.1]; AVL59_08250 [ANP49594.1]; AVL59_26580 [ANP52628.1]
GH27+CBM35 (1): AVL59_27285 [ANP52749.1]
GH27+CBM51 (1): AVL59_29960 [ANP53199.1]
GH27+GH18 (1): AVL59_14270 [ANP50634.1]
GH29 (1): AVL59_16085 [ANP50937.1]
GH30+CBM13 (2): AVL59_12355 [ANP56460.1]; AVL59_08715 [ANP49682.1]
GH31 (2): AVL59_33385 [ANP56946.1]; AVL59_18250 [ANP51305.1]
GH32 (2): AVL59_23495 [ANP52131.1]; AVL59_23515 [ANP52135.1]
GH33 (3): AVL59_14305 [ANP50638.1]; AVL59_39820 [ANP54925.1]; AVL59_38345 [ANP54677.1]
GH35 (1): AVL59_39220 [ANP54830.1]
GH36 (1): AVL59_15200 [ANP50791.1]
GH38 (2): AVL59_16125 [ANP50943.1]; AVL59_14655 [ANP50700.1]
GH39 (1): AVL59_35365 [ANP54148.1]
GH42 (1): AVL59_15530 [ANP50845.1]
GH46 (1): AVL59_26615 [ANP52632.1]
GH53 (1): AVL59_28235 (fragment) [ANP52917.1]
GH54+CBM42 (1): AVL59_38585 [ANP57042.1]
GH59+CBM13 (1): AVL59_14370 [ANP56505.1]
GH63 (1): AVL59_39590 [ANP54891.1]
GH64 (1): AVL59_26860 [ANP52673.1]
GH65 (3): AVL59_29205 [ANP53076.1]; AVL59_15810 [ANP50893.1]; AVL59_17945 [ANP51254.1]
GH75 (2): AVL59_14225 [ANP50626.1]; AVL59_28005 [ANP52877.1]
GH77 (1): AVL59_40840 [ANP55095.1]
GH85 (1): AVL59_16120 [ANP50942.1]
GH87+CBM32 (1): AVL59_14725 [ANP50713.1]
GH88 (1): AVL59_18465 (fragment) [ANP56593.1]
GH92 (3): AVL59_16010 [ANP50924.1]; AVL59_28970 [ANP56857.1]; AVL59_29200 [ANP53075.1]
GH92+CBM13 (1): AVL59_19870 [ANP56643.1]
GH95 (2): AVL59_19805 [ANP51552.1]; AVL59_27280 [ANP52748.1]
GH105 (1): AVL59_14255 [ANP50632.1]
GH113 (1): AVL59_37095 [ANP54456.1]
GH114 (1): AVL59_17460 [ANP51168.1]
GH136 (1): AVL59_28165 [ANP56832.1]
GH154 (1): AVL59_12310 [ANP50297.1]
GH171 (2): AVL59_35145 [ANP54109.1]; AVL59_16595 [ANP51028.1]
GH176 (2): AVL59_39595 [ANP54892.1]; AVL59_10275 [ANP56414.1]
GH178 (1): AVL59_38645 [ANP54728.1]
GH183 (1): AVL59_28455 [ANP56838.1]
GH184 (1): AVL59_06410 [ANP56336.1]
GHnc (11): AVL59_06625 [ANP49311.1]; AVL59_25490 [ANP52442.1]; AVL59_35795 [ANP54225.1]; AVL59_05945 [ANP49187.1]; AVL59_38760 [ANP57046.1]; AVL59_03810 [ANP48813.1]; AVL59_20125 [ANP51599.1]; AVL59_36910 [ANP54425.1]; AVL59_12965 [ANP50408.1]; AVL59_41195 [ANP55158.1]; AVL59_04835 [ANP48989.1]
GHnc+CBM50 (4): AVL59_15985 [ANP50921.1]; AVL59_43270 [ANP55521.1]; AVL59_24770 [ANP52328.1]; AVL59_35510 [ANP54177.1]
GT1 (13): AVL59_20565 [ANP51669.1]; AVL59_12125 [ANP50265.1]; AVL59_32915 [ANP53717.1]; AVL59_46145 [ANP56017.1]; AVL59_46080 [ANP56005.1]; AVL59_45995 [ANP55988.1]; AVL59_45990 [ANP55987.1]; AVL59_12825 [ANP50384.1]; AVL59_46085 [ANP56006.1]; AVL59_22185 [ANP51920.1]; AVL59_46150 [ANP57204.1]; AVL59_22305 [ANP51938.1]; AVL59_45980 [ANP55985.1]
GT2 (28): AVL59_33560 [ANP53830.1]; AVL59_20215 [ANP51612.1]; AVL59_05565 [ANP49122.1]; AVL59_41880 [ANP55279.1]; AVL59_46610 [ANP56089.1]; AVL59_42640 [ANP55411.1]; AVL59_37675 [ANP54563.1]; AVL59_31175 [ANP53405.1]; AVL59_40260 [ANP57089.1]; AVL59_21235 [ANP51774.1]; AVL59_42705 [ANP55420.1]; AVL59_34480 [ANP53992.1]; AVL59_05135 [ANP49043.1]; AVL59_35345 [ANP54145.1]; AVL59_08175 [ANP56372.1]; AVL59_42635 [ANP55410.1]; AVL59_29390 [ANP53107.1]; AVL59_02000 [ANP56241.1]; AVL59_00975 [ANP48335.1]; AVL59_20225 [ANP51614.1]; AVL59_42645 [ANP55412.1]; AVL59_42670 [ANP55415.1]; AVL59_29395 [ANP56867.1]; AVL59_29710 [ANP53156.1]; AVL59_28180 [ANP52907.1]; AVL59_05555 [ANP49120.1]; AVL59_42970 [ANP55468.1]; AVL59_37105 [ANP54457.1]
GT4 (17): AVL59_40740 [ANP55077.1]; AVL59_41210 [ANP55160.1]; AVL59_45360 [ANP57191.1]; AVL59_06610 [ANP49308.1]; AVL59_31100 [ANP53392.1]; AVL59_38655 [ANP54730.1]; AVL59_33500 [ANP53818.1]; AVL59_37680 [ANP54564.1]; AVL59_35635 [ANP54200.1]; AVL59_21225 [ANP51773.1]; AVL59_14460 [ANP50665.1]; AVL59_16000 [ANP50922.1]; AVL59_22495 [ANP51969.1]; AVL59_33505 [ANP53819.1]; AVL59_41235 [ANP55164.1]; AVL59_34115 [ANP53930.1]; AVL59_31140 [ANP56903.1]
GT20 (1): AVL59_44945 [ANP55807.1]
GT28 (1): AVL59_37415 [ANP54512.1]
GT35 (1): AVL59_08120 [ANP49572.1]
GT39 (1): AVL59_43580 [ANP55578.1]
GT51 (7): AVL59_42220 [ANP57127.1]; AVL59_01210 [ANP48371.1]; AVL59_29370 [ANP56866.1]; AVL59_06010 [ANP49200.1]; AVL59_00860 [ANP48315.1]; AVL59_47145 [ANP56180.1]; AVL59_38950 [ANP57051.1]
GT81 (1): AVL59_44940 [ANP55806.1]
GT87 (4): AVL59_25475 [ANP52439.1]; AVL59_38805 [ANP54756.1]; AVL59_40180 [ANP54984.1]; AVL59_28150 [ANP52903.1]
GT119 (4): AVL59_37420 [ANP54513.1]; AVL59_40475 [ANP55030.1]; AVL59_00255 [ANP48207.1]; AVL59_07230 [ANP49416.1]
GT121 (1): AVL59_41225 [ANP57109.1]
GTnc (4): AVL59_15115 [ANP50774.1]; AVL59_42700 [ANP55419.1]; AVL59_42900 [ANP55455.1]; AVL59_02605 (fragment) [ANP56258.1]
PL7 (1): AVL59_18240 [ANP51303.1]
PL8 (1): AVL59_08750 [ANP56378.1]
PL12 (1): AVL59_31125 [ANP53397.1]
PL38 (1): AVL59_33700 [ANP53857.1]
PL42 (1): AVL59_17240 (fragment) [ANP51132.1]
PLnc (1): AVL59_45350 [ANP57190.1]
CE4 (2): AVL59_18460 [ANP51340.1]; AVL59_16240 [ANP50964.1]
CE4+GT2 (1): AVL59_01205 [ANP48370.1]
CE7 (2): AVL59_07830 [ANP49526.1]; AVL59_28105 [ANP52895.1]
CE9 (1): AVL59_45015 [ANP55820.1]
CE14 (4): AVL59_07785 (fragment) [ANP49518.1]; AVL59_06350 [ANP49261.1]; AVL59_05525 [ANP49114.1]; AVL59_31085 [ANP53389.1]
AA10 (3): AVL59_41855 [ANP55276.1]; AVL59_35430 [ANP54161.1]; AVL59_11930 [ANP50228.1]
CBM2 (1): AVL59_12400 [ANP50314.1]
CBM2+GH18 (2): AVL59_41695 [ANP55249.1]; AVL59_07520 [ANP49469.1]
CBM11+GH3 (1): AVL59_08720 [ANP49683.1]
CBM13 (6): AVL59_01940 [ANP48497.1]; AVL59_25035 [ANP52367.1]; AVL59_40905 [ANP55107.1]; AVL59_29130 [ANP53065.1]; AVL59_03435 [ANP48749.1]; AVL59_20450 [ANP51651.1]
CBM13+GH18 (1): AVL59_15800 [ANP50891.1]
CBM13+GH55 (1): AVL59_15805 [ANP50892.1]
CBM16+GH18 (3): AVL59_09465 [ANP49808.1]; AVL59_14660 [ANP50701.1]; AVL59_05760 [ANP49157.1]
CBM32 (1): AVL59_28495 [ANP56841.1]
CBM32+CBM32+AA5 (1): AVL59_23935 [ANP56735.1]
CBM32+GH29 (1): AVL59_14265 [ANP56500.1]
CBM35 (2): AVL59_45025 [ANP55822.1]; AVL59_14275 [ANP50635.1]
CBM48+GH13 (7): AVL59_27085 [ANP52711.1]; AVL59_12020 [ANP50246.1]; AVL59_16990 [ANP51092.1]; AVL59_08100 [ANP56370.1]; AVL59_08190 [ANP49584.1]; AVL59_27115 [ANP52717.1]; AVL59_11980 [ANP50238.1]
CBM50 (2): AVL59_15205 [ANP50792.1]; AVL59_43275 [ANP55522.1]
CBMnc (5): AVL59_17540 [ANP51182.1]; AVL59_03450 [ANP48752.1]; AVL59_43100 [ANP55492.1]; AVL59_17480 [ANP51172.1]; AVL59_32940 [ANP56938.1]
CBMnc+GH92 (1): AVL59_11600 [ANP56447.1]